ammonium transport

Organism: Chromochloris zofingiensis
Source: CzofingiensisCyc enzyme list, placed on PMN pathways by enzyme name (computationally predicted pathway/genome database)

Reaction steps:
1. ammonium [out] => ammonium [in] (RXN-9615)
   enzyme: ammonium transporter, encoded by Cz03g40270, Cz10g24140

Genes (2): Cz03g40270, Cz10g24140

Identifier: PWY-5986
Pathway class: Nitrogen Compound Metabolism; Transport
Evidence in the reference record: experimental
References: PMID 17026539

Summary (from the reference record of this pathway):
Ammonium transport is necessary to transport ammonium from the soil into the root plasma. They play a role in making available ammonium for several metabolic processes, like the conversion of glycine to serine in the photorespiratory nitrogen cycle, deamination of pheylalanine, and degradation of amino acids. The protonated form of ammonium is the one that is available from the soil. It is common in the cytosol, mitochondria, vacoules and in the phloem and xylem of plants. Physiological studies have shown that there are two types of ammonium transporters, HAT and LAT i.e high and low affinity transporters in plants [PMID 1261225]. The expression of these transporters in shoots and roots indicate that they could be involved in intracellular transport within the plant in addition to transporting ammonium from the soil across the root plasma membrane [PMID 14701935]. These are transmembrane proteins belonging to ammonium transporter/methylamine permease/rhesus (AMT/MEP/Rh) protein family, present in all organisms [PMID 17026539].
